PlantSEED subsystem: UDP-D-galacturonate biosynthesis

Organism: Glycine max. PlantSEED functional roles with their genes and reactions; genes were assigned by protein similarity to curated Arabidopsis enzymes.

Galacturonokinase (EC 2.7.1.44)
  genes: Glyma.05G222000.1, Glyma.08G028600.1
  ATP + D-Galacturonate <=> ADP + H+ + D-Galacturonate 1-phosphate
UDP-sugar pyrophosphorylase (EC 2.7.7.64)
  genes: Glyma.06G118100.1, Glyma.04G245100.1, Glyma.05G132100.1, Glyma.08G086700.1
  UTP + H+ + beta-L-Arabinose 1-phosphate <=> PPi + UDP-L-ARABINOSE
  PPi + UDPgalacturonate <=> UTP + H+ + D-Galacturonate 1-phosphate
  UTP + H+ + 1-Phospho-alpha-D-glucuronate <=> PPi + UDPglucuronate
UDP-glucuronate 4-epimerase (EC 5.1.3.6)
  genes: Glyma.05G152300.1, Glyma.18G002200.1, Glyma.08G109100.1, Glyma.11G254900.1, Glyma.17G069600.1, Glyma.02G208000.1, Glyma.01G139500.1, Glyma.03G027300.1, Glyma.05G052100.1, Glyma.17G134300.1, Glyma.09G232900.1
  UDPglucuronate <=> UDPgalacturonate

Class: Carbohydrates

MetaCyc pathways covered: UDP-α-D-galacturonate biosynthesis II (from D-galacturonate); UDP-α-D-galacturonate biosynthesis I (from UDP-D-glucuronate)